Fatty acid metabolism in Grantiella picta

Class: Lipid metabolism. Proteins placed by automatic annotation (unreviewed entries).

Member: palmitoyl-CoA hydrolase (EC 3.1.2.2). Genes: Acot11 (GRAPIC_R09725, A0A7K6E6Z3)
  hexadecanoyl-CoA + H2O = hexadecanoate + CoA + H(+) [RHEA:16645]
  tetradecanoyl-CoA + H2O = tetradecanoate + CoA + H(+) [RHEA:40119]
  dodecanoyl-CoA + H2O = dodecanoate + CoA + H(+) [RHEA:30135]
  butanoyl-CoA + H2O = butanoate + CoA + H(+) [RHEA:40111]
Other members. Genes: Tmem189 (GRAPIC_R03672, A0A7K6EB37)
